# Nucleotide excision repair - Stenotrophomonas lactitubi
KEGG pathway slab03420
Organism: Stenotrophomonas lactitubi (Prokaryotes > Bacteria > other Gammaproteobacteria > Stenotrophomonas)
Derived from the reference map by orthology, which does not show that the pathway is active here.
Only part of this genome's gene assignments is listed here.
Class: Genetic Information Processing > Replication and repair

[Genes]
* ligA (AB9L18_07545): DNA ligase (NAD+) [K01972; EC 6.5.1.2]
* polA (AB9L18_00360): DNA polymerase I [K02335; EC 2.7.7.7]
* uvrD (AB9L18_00300): ATP-dependent DNA helicase UvrD/PcrA/SRS2 [K03657; EC 5.6.2.4]
* uvrB (AB9L18_13295): excinuclease ABC subunit B [K03702]
* uvrC (AB9L18_13190): excinuclease ABC subunit C [K03703]
* mfd (AB9L18_14225): transcription-repair coupling factor (superfamily II helicase) [K03723; EC 5.6.2.4]
